# beta-Lactam resistance - Raineyella fluvialis
KEGG pathway rain01501
Organism: Raineyella fluvialis (Prokaryotes > Bacteria > Actinomycetota > Raineyella)
Projected from a reference pathway through KEGG orthologs, so not all of it need apply to this organism.
Class: Human Diseases > Drug resistance: antimicrobial

Interactions and regulation (reference wiring, genes placed by orthology):
* Key: -> activation, -| inhibition, => induced expression, =| repressed expression, --- binding, -+- dissociation, ..> indirect effect, -/- lost interaction, ... state change.
* beta-Lactam antibiotics -| Rai3103_11745 [ftsI]
* beta-Lactam antibiotics -> Rai3103_11200 [oppB]/Rai3103_11205 [oppC]/Rai3103_11210 [oppD] (indirect effect)
* Rai3103_11200 [oppB]/Rai3103_11205 [oppC]/Rai3103_11210 [oppD] -> Rai3103_10070 [nagZ] (indirect effect)

Genes:
* Rai3103_10070: glycoside hydrolase family 3 protein [K01207; EC 3.2.1.52]
* Rai3103_11200: ABC transporter permease subunit [K15581]
* Rai3103_11205: ABC transporter permease subunit [K15582]
* Rai3103_11210: ATP-binding cassette domain-containing protein [K15583]
* Rai3103_11745: penicillin-binding protein 2 [K03587; EC 3.4.16.4]
